Organism: Mesorhizobium amorphae CCNWGS0123. Proteins placed by automatic annotation (unreviewed entries).

Member: enoyl-[acyl-carrier-protein] reductase (NADH) (EC 1.3.1.9). Genes: MEA186_17039 (G6YBT1), MEA186_23056 (G6YF64)
  a 2,3-saturated acyl-[ACP] + NAD(+) = a (2E)-enoyl-[ACP] + NADH + H(+) [RHEA:10240]
Member: beta-ketoacyl-[acyl-carrier-protein] synthase III (EC 2.3.1.180). Genes: fabH (MEA186_11881, G6Y8V7)
  malonyl-[ACP] + acetyl-CoA + H(+) = 3-oxobutanoyl-[ACP] + CO2 + CoA [RHEA:12080]
Member: 3-hydroxyacyl-[acyl-carrier-protein] dehydratase (EC 4.2.1.59); trans-2-decenoyl-[acyl-carrier-protein] isomerase (EC 5.3.3.14). Genes: fabA (MEA186_17049, G6YBT3)
  a (3R)-hydroxyacyl-[ACP] = a (2E)-enoyl-[ACP] + H2O [RHEA:13097]
  (3R)-hydroxydecanoyl-[ACP] = (2E)-decenoyl-[ACP] + H2O [RHEA:41860]
  (2E)-decenoyl-[ACP] = (3Z)-decenoyl-[ACP] [RHEA:23568]
Member: 3-oxoacyl-[acyl-carrier-protein] reductase (EC 1.1.1.100). Genes: MEA186_20379 (G6YDN3)
  a (3R)-hydroxyacyl-[ACP] + NADP(+) = a 3-oxoacyl-[ACP] + NADPH + H(+) [RHEA:17397]
Member: beta-ketoacyl-[acyl-carrier-protein] synthase I (EC 2.3.1.41); beta-ketoacyl-[acyl-carrier-protein] synthase II (EC 2.3.1.179). Genes: MEA186_20389 (G6YDN5)
  a fatty acyl-[ACP] + malonyl-[ACP] + H(+) = a 3-oxoacyl-[ACP] + holo-[ACP] + CO2 [RHEA:22836]
  (9Z)-hexadecenoyl-[ACP] + malonyl-[ACP] + H(+) = 3-oxo-(11Z)-octadecenoyl-[ACP] + holo-[ACP] + CO2 [RHEA:55040]
Other members. Genes: MEA186_06917 (G6Y609), acpP (MEA186_20384, G6YDN4)

Pathway: fatty acid biosynthesis (lipid metabolism) in Mesorhizobium amorphae CCNWGS0123.
